Pathway: Arginine biosynthesis - Pseudomonas tussilaginis
KEGG pathway ptus00220
Organism: Pseudomonas tussilaginis (Prokaryotes > Bacteria > other Gammaproteobacteria > Pseudomonas)
Derived from the reference map by orthology, which does not show that the pathway is active here.
Only part of this genome's gene assignments is listed here.
Class: Metabolism > Amino acid metabolism

Ornithine biosynthesis, glutamate => ornithine (module M00028, partly present):
Step 1: L-Glutamate => N-Acetyl-L-glutamate. Acetyl-CoA + L-Glutamate <=> CoA + N-Acetyl-L-glutamate (R00259, EC 2.3.1.1). Catalysed by amino-acid N-acetyltransferase: argA (QC631_024390).
Step 2: N-Acetyl-L-glutamate => N-Acetyl-L-glutamate 5-phosphate. ATP + N-Acetyl-L-glutamate <=> ADP + N-Acetyl-L-glutamate 5-phosphate (R02649, EC 2.7.2.8). Catalysed by acetylglutamate kinase: argB (QC631_024960).
Step 3: N-Acetyl-L-glutamate 5-phosphate => N-Acetyl-L-glutamate 5-semialdehyde. N-Acetyl-L-glutamate 5-semialdehyde + Orthophosphate + NADP+ <=> N-Acetyl-L-glutamate 5-phosphate + NADPH + H+ (R03443, EC 1.2.1.38). Catalysed by N-acetyl-gamma-glutamyl-phosphate reductase: argC (QC631_001740), argC (QC631_014905).
Step 4: N-Acetyl-L-glutamate 5-semialdehyde => N-Acetylornithine. Reaction R02283.
Step 5: N-Acetylornithine => L-Ornithine. N-Acetylornithine + H2O <=> Acetate + L-Ornithine (R00669, EC 3.5.1.16). Catalysed by acetylornithine deacetylase: argE (QC631_024395).

Further reactions:
* N-Acetyl-L-citrulline => L-Citrulline. N-Acetyl-L-citrulline + H2O <=> Acetate + L-Citrulline (R09107, EC 3.5.1.16). Catalysed by acetylornithine deacetylase: argE.
* N-(L-Arginino)succinate => L-Arginine + Fumarate. N-(L-Arginino)succinate <=> Fumarate + L-Arginine (R01086, EC 4.3.2.1). Catalysed by argininosuccinate lyase: argH (QC631_024665).
* L-Glutamine => Carbamoyl phosphate. 2 ATP + L-Glutamine + HCO3- + H2O <=> 2 ADP + Orthophosphate + L-Glutamate + Carbamoyl phosphate (R00575, EC 6.3.5.5). Catalysed by carbamoyl-phosphate synthase large subunit: carB (QC631_002830); carbamoyl-phosphate synthase small subunit: carA (QC631_002825).
* L-Glutamate <=> Ammonia. L-Glutamate + NADP+ + H2O <=> 2-Oxoglutarate + Ammonia + NADPH + H+ (R00248, EC 1.4.1.4). Catalysed by glutamate dehydrogenase (NADP+): gdhA (QC631_022070).
* L-Arginine <=> L-Citrulline. L-Arginine + H2O <=> L-Citrulline + Ammonia (R00552, EC 3.5.3.6). Catalysed by arginine deiminase: arcA (QC631_020175).
* L-Glutamine => Ammonia. L-Glutamine + H2O <=> L-Glutamate + Ammonia (R00256, EC 6.3.5.5). Catalysed by carbamoyl-phosphate synthase large subunit: carB; carbamoyl-phosphate synthase small subunit: carA.
* Urea => Ammonia + HCO3-. Urea + 2 H2O <=> HCO3- + 2 Ammonia (R13420, EC 3.5.1.5). Catalysed by urease subunit alpha: ureC (QC631_011250).
